Organism: Brassica oleracea
Source: MapMan bin assignment (PLAZA 5.0)

Movement (10):
BolC2t12097H, BolC2t12101H, BolC2t12103H, BolC4t23146H, BolC4t24749H, BolC4t26021H, BolC5t29050H, BolC5t34937H, BolC7t43766H, BolC8t51157H

Tobamovirus multiplication (15):
BolC1t01534H, BolC1t01535H, BolC2t11114H, BolC2t12504H, BolC3t18224H, BolC4t26034H, BolC5t29991H, BolC5t31911H, BolC5t31913H, BolC5t32596H, BolC5t32616H, BolC7t45076H, BolC8t52467H, BolC9t53978H, BolC9t55935H

Infection (5):
BolC2t06150H, BolC3t12758H, BolC5t34412H, BolC9t55453H, BolC9t59976H

MapMan bin: External stimuli response > virus
Identifier: 26.11
Parent bin: External stimuli response
Child terms with annotated genes: External stimuli response > virus > virus movement (10); External stimuli response > virus > tobamovirus multiplication (15); External stimuli response > virus > virus infection (5)
